AALP_AA1G056200 targets
Arabis alpina, PlantRegMap

Method: promoter motif matches that lie in conserved elements or pass the FunTFBS conservation filter

Targets with a functional binding site (FunTFBS) (7):
AALP_AA2G063300, AALP_AA2G101800, AALP_AA3G091300, AALP_AA4G082900, AALP_AA4G093100, AALP_AA6G068000, AALP_AA8G330200

Targets with a motif in a conserved element (82):
AALP_AA1G031200, AALP_AA1G032800, AALP_AA1G046500, AALP_AA1G063200, AALP_AA1G222600, AALP_AA1G288200, AALP_AA1G288300, AALP_AA1G304400, AALP_AA1G309200, AALP_AA1G323200, AALP_AA1G332600, AALP_AA1G343100, AALP_AA2G008100, AALP_AA2G099700, AALP_AA2G114900, AALP_AA2G135600, AALP_AA2G135700, AALP_AA2G147700, AALP_AA2G177700, AALP_AA2G177800, AALP_AA3G008200, AALP_AA3G026100, AALP_AA3G061900, AALP_AA3G074900, AALP_AA3G082100,
AALP_AA3G121100, AALP_AA3G142800, AALP_AA3G145300, AALP_AA3G157100, AALP_AA3G202100, AALP_AA3G252300, AALP_AA3G259700, AALP_AA3G259900, AALP_AA3G345900, AALP_AA3G347000, AALP_AA4G154000, AALP_AA4G154600, AALP_AA4G222700, AALP_AA4G271900, AALP_AA5G050800, AALP_AA5G105400, AALP_AA5G136900, AALP_AA5G205300, AALP_AA5G233100, AALP_AA5G272500, AALP_AA5G291200, AALP_AA6G170600, AALP_AA6G328000, AALP_AA7G058300, AALP_AA7G079100,
AALP_AA7G148400, AALP_AA7G226100, AALP_AA7G227800, AALP_AA7G232600, AALP_AA7G240900, AALP_AA7G241600, AALP_AA8G055800, AALP_AA8G161900, AALP_AA8G184700, AALP_AA8G218600, AALP_AA8G224600, AALP_AA8G262000, AALP_AA8G263800, AALP_AA8G272700, AALP_AA8G284000, AALP_AA8G297800, AALP_AA8G334600, AALP_AA8G340600, AALP_AA8G381900, AALP_AA8G384000, AALP_AA8G384100, AALP_AA8G429000, AALP_AA8G432900, AALP_AA8G472600, AALP_AA8G487100,
AALP_AA8G500100, AALP_AA8G500200, AALP_AA8G508800, AALP_AA8G509500, AALP_AAs42301U000300, AALP_AAs44053U000100, AALP_AAs60351U000100
